Zup1
Organism: Mus musculus (translated from human by orthology)
Identifier: Q3T9Z9
Protein name: Zinc finger-containing ubiquitin peptidase 1

Regulation collected from pathway and interaction resources:
- E2f4 (Transcription factor E2F4) regulates transcription of Zup1 [HTRIdb; PMID 17531812]
- Binding partners, no direction known: Shcbp1 [HPRD, SPIKE; PMID 16189514]